Organism: Rattus norvegicus (translated from human by orthology)
Modification: phosphorylation
Evidence: text mining, prediction, high-throughput screens or automatic expansion of pathway diagrams; not curated as such by hand; the effect may be indirect

Proteins and sites reported downstream:
1. Cxcr4: Ser6 [REACH; PMID 33249087]
2. Nfkbia: Ser32 [RLIMS-P; PMID 25881508]
3. Nherf1: Ser299 [PhosphoNetworks]
4. Prkcd: Ser504 [PhosphoNetworks]

Upstream protein: Grk6